Methionine biosynthesis in Neorhizobium galegae bv. orientalis HAMBI 540

Genome GCF_000731315.1 (Alphaproteobacteria); 8 of 10 orthologous groups present.

- ThrA, Homoserine dehydrogenase (COG0460; EC 1.1.1.3): RG540_RS07600 (WP_038586283.1, 440 aa)
  (1) L-homoserine + NAD(+) = L-aspartate 4-semialdehyde + NADH + H(+). (2) L-homoserine + NADP(+) = L-aspartate 4-semialdehyde + NADPH + H(+)
- MetA, Homoserine O-succinyltransferase (COG1897; EC 2.3.1.46): RG540_RS18705 (WP_038591008.1, 306 aa)
  L-homoserine + succinyl-CoA = O-succinyl-L-homoserine + CoA
- MetC, Cystathionine gamma-synthase (COG0626; EC 2.5.1.48): RG540_RS00610 (WP_038583549.1, 394 aa), RG540_RS07695 (WP_038586311.1, 396 aa), RG540_RS24990 (WP_041364551.1, 427 aa), RG540_RS32050 (WP_244446714.1, 259 aa)
  O-succinyl-L-homoserine + L-cysteine = L,L-cystathionine + succinate + H(+)
- MET17, O-acetylhomoserine sulfhydrylase (COG2873; EC 2.5.1.49): RG540_RS05755 (WP_038585610.1, 427 aa)
  O-acetyl-L-homoserine + methanethiol = L-methionine + acetate + H(+)
- MetE, Methionine synthase II (cobalamin-independent) (COG0620; EC 2.1.1.14): RG540_RS00485 (WP_038583507.1, 343 aa), RG540_RS12290 (WP_038588272.1, 372 aa)
  5-methyltetrahydropteroyltri-L-glutamate + L-homocysteine = tetrahydropteroyltri-L-glutamate + L-methionine
- MetH1, Methionine synthase I (cobalamin-dependent), methyltransferase domain (COG0646; EC 2.1.1.13): RG540_RS10010 (WP_038587291.1, 337 aa), RG540_RS11030 (WP_038593541.1, 1257 aa)
  (6S)-5-methyl-5,6,7,8-tetrahydrofolate + L-homocysteine = (6S)-5,6,7,8-tetrahydrofolate + L-methionine
- MetH2, Methionine synthase I, cobalamin-binding domain (COG1410; EC 2.1.1.13): RG540_RS10065 (WP_038587312.1, 320 aa), RG540_RS11030 (WP_038593541.1, 1257 aa)
  (6S)-5-methyl-5,6,7,8-tetrahydrofolate + L-homocysteine = (6S)-5,6,7,8-tetrahydrofolate + L-methionine
- MetK, S-adenosylmethionine synthetase (COG0192; EC 2.5.1.6): RG540_RS00230 (WP_038583413.1, 419 aa)
  L-methionine + ATP + H2O = S-adenosyl-L-methionine + phosphate + diphosphate
Not found in this genome: MET2 (COG2021), MetK2 (COG1812)
